Organism: Homo sapiens
Modification: phosphorylation
Evidence: text mining, prediction, high-throughput screens or automatic expansion of pathway diagrams; not curated as such by hand; the effect may be indirect

Proteins and sites reported downstream:
1. FLT1: Tyr1213 [REACH; PMID 22177802]

Upstream protein: PIGF
Protein name: GPI ethanolamine phosphate transferase, stabilizing subunit